EMBL GEMs Gracilibacillus orientalis CGMCC 1 4250: Sulfur metabolism
Organism: Gracilibacillus orientalis CGMCC 1 4250
4 reactions and 2 genes.
The model file names no subsystems; reactions are grouped by the subsystem or pathway that their identifiers have in BiGG, VMH, KEGG or MetaCyc, so a group may be only a fragment of its pathway.

1. Adenosine 5'-phosphosulfate reductase;, EC 1.8.4.10
   Adenosine 5'-phosphosulfate + Reduced thioredoxin => AMP + 2 H+ + Sulfite + Oxidized thioredoxin  (cytosol)
   Genes: WP_091482619.1

2. Thiosulfate Reductase, EC 2.8.1.3
   2 Reduced glutathione + Thiosulfate <=> Oxidized glutathione + Hydrogen sulfide + Sulfite  (cytosol)

3. FMNH2 dependent monooxygenase
   Reduced FMN + O2 + Taurine => Aminoacetaldehyde + FMN + H+ + H2O + Sulfite  (cytosol)

4. Aminoacetaldehyde oxidation
   Aminoacetaldehyde + H2O + NAD+ => Glycine + 2 H+ + NADH  (cytosol)
   Genes: WP_091482993.1

Genes: WP_091482993.1, WP_091482619.1